A KEGG organism pathway
Organism: Oceanobacillus iheyensis (Prokaryotes > Bacteria > Bacilli > Oceanobacillus)
Derived from the reference map by orthology, which does not show that the pathway is active here.

[Reactions]
UDP-N-acetyl-alpha-D-glucosamine => UDP-N-acetyl-3-(1-carboxyvinyl)-D-glucosamine. Phosphoenolpyruvate + UDP-N-acetyl-alpha-D-glucosamine <=> UDP-N-acetyl-3-(1-carboxyvinyl)-D-glucosamine + Orthophosphate (R00660, EC 2.5.1.7). Catalysed by UDP-N-acetylglucosamine 1-carboxyvinyltransferase: murZ (OB3003), murA (OB2972).
UDP-N-acetyl-3-(1-carboxyvinyl)-D-glucosamine => UDP-N-acetylmuramate. UDP-N-acetylmuramate + NAD+ <=> UDP-N-acetyl-3-(1-carboxyvinyl)-D-glucosamine + NADH + H+ (R03191, EC 1.3.1.98). Catalysed by UDP-N-acetylmuramate dehydrogenase: OB0556.
UDP-N-acetylmuramate => UDP-N-acetylmuramoyl-L-alanine. ATP + UDP-N-acetylmuramate + L-Alanine <=> ADP + Orthophosphate + UDP-N-acetylmuramoyl-L-alanine (R03193, EC 6.3.2.8). Catalysed by UDP-N-acetylmuramate--alanine ligase: murC (OB2231).
UDP-N-acetylmuramoyl-L-alanine => UDP-N-acetylmuramoyl-L-alanyl-D-glutamate. ATP + UDP-N-acetylmuramoyl-L-alanine + D-Glutamate <=> ADP + Orthophosphate + UDP-N-acetylmuramoyl-L-alanyl-D-glutamate (R02783, EC 6.3.2.9). Catalysed by UDP-N-acetylmuramoylalanine--D-glutamate ligase: murD (OB1469).
UDP-N-acetylmuramoyl-L-alanyl-D-glutamate => UDP-N-acetylmuramoyl-L-alanyl-gamma-D-glutamyl-L-lysine. ATP + UDP-N-acetylmuramoyl-L-alanyl-D-glutamate + L-Lysine <=> ADP + Orthophosphate + UDP-N-acetylmuramoyl-L-alanyl-gamma-D-glutamyl-L-lysine (R02786, EC 6.3.2.7). Catalysed by UDP-N-acetylmuramoyl-L-alanyl-D-glutamate-L-lysine ligase: OB1998.
UDP-N-acetylmuramoyl-L-alanyl-gamma-D-glutamyl-L-lysine + D-Alanyl-D-alanine => UDPMurNAc(oyl-L-Ala-D-gamma-Glu-L-Lys-D-Ala-D-Ala). ATP + UDP-N-acetylmuramoyl-L-alanyl-gamma-D-glutamyl-L-lysine + D-Alanyl-D-alanine <=> ADP + Orthophosphate + UDPMurNAc(oyl-L-Ala-D-gamma-Glu-L-Lys-D-Ala-D-Ala) (R04573, EC 6.3.2.10). Catalysed by UDP-N-acetylmuramoyl-tripeptide--D-alanyl-D-alanine ligase: murF (OB1467).
UDPMurNAc(oyl-L-Ala-D-gamma-Glu-L-Lys-D-Ala-D-Ala) + di-trans,poly-cis-Undecaprenyl phosphate => MurAc(oyl-L-Ala-D-gamma-Glu-L-Lys-D-Ala-D-Ala)-diphospho-undecaprenol. UDPMurNAc(oyl-L-Ala-D-gamma-Glu-L-Lys-D-Ala-D-Ala) + di-trans,poly-cis-Undecaprenyl phosphate <=> UMP + MurAc(oyl-L-Ala-D-gamma-Glu-L-Lys-D-Ala-D-Ala)-diphospho-undecaprenol (R05629, EC 2.7.8.13). Catalysed by phospho-N-acetylmuramoyl-pentapeptide-transferase: mraY (OB1468).
MurAc(oyl-L-Ala-D-gamma-Glu-L-Lys-D-Ala-D-Ala)-diphospho-undecaprenol => Undecaprenyl-diphospho-N-acetylmuramoyl-(N-acetylglucosamine)-L-alanyl-gamma-D-glutamyl-L-lysyl-D-alanyl-D-alanine. MurAc(oyl-L-Ala-D-gamma-Glu-L-Lys-D-Ala-D-Ala)-diphospho-undecaprenol + UDP-N-acetyl-alpha-D-glucosamine <=> Undecaprenyl-diphospho-N-acetylmuramoyl-(N-acetylglucosamine)-L-alanyl-gamma-D-glutamyl-L-lysyl-D-alanyl-D-alanine + UDP (R05662, EC 2.4.1.227). Catalysed by UDP-N-acetylglucosamine--N-acetylmuramyl-(pentapeptide) pyrophosphoryl-undecaprenol N-acetylglucosamine transferase: murG (OB1093).
UDP-N-acetylmuramoyl-L-alanyl-D-glutamate => UDP-N-acetylmuramoyl-L-alanyl-gamma-D-glutamyl-meso-2,6-diaminopimelate. ATP + UDP-N-acetylmuramoyl-L-alanyl-D-glutamate + meso-2,6-Diaminoheptanedioate <=> ADP + Orthophosphate + UDP-N-acetylmuramoyl-L-alanyl-gamma-D-glutamyl-meso-2,6-diaminopimelate (R02788, EC 6.3.2.13). Catalysed by UDP-N-acetylmuramoyl-L-alanyl-D-glutamate--2,6-diaminopimelate ligase: murE (OB1466).
UDP-N-acetylmuramoyl-L-alanyl-gamma-D-glutamyl-meso-2,6-diaminopimelate + D-Alanyl-D-alanine => UDP-N-acetylmuramoyl-L-alanyl-D-glutamyl-6-carboxy-L-lysyl-D-alanyl-D-alanine. ATP + UDP-N-acetylmuramoyl-L-alanyl-gamma-D-glutamyl-meso-2,6-diaminopimelate + D-Alanyl-D-alanine <=> ADP + Orthophosphate + UDP-N-acetylmuramoyl-L-alanyl-D-glutamyl-6-carboxy-L-lysyl-D-alanyl-D-alanine (R04617, EC 6.3.2.10). Catalysed by UDP-N-acetylmuramoyl-tripeptide--D-alanyl-D-alanine ligase: murF.
UDP-N-acetylmuramoyl-L-alanyl-D-glutamyl-6-carboxy-L-lysyl-D-alanyl-D-alanine + di-trans,poly-cis-Undecaprenyl phosphate => Undecaprenyl-diphospho-N-acetylmuramoyl-L-alanyl-D-glutamyl-meso-2,6-diaminopimeloyl-D-alanyl-D-alanine. UDP-N-acetylmuramoyl-L-alanyl-D-glutamyl-6-carboxy-L-lysyl-D-alanyl-D-alanine + di-trans,poly-cis-Undecaprenyl phosphate <=> UMP + Undecaprenyl-diphospho-N-acetylmuramoyl-L-alanyl-D-glutamyl-meso-2,6-diaminopimeloyl-D-alanyl-D-alanine (R05630, EC 2.7.8.13). Catalysed by phospho-N-acetylmuramoyl-pentapeptide-transferase: mraY.
Undecaprenyl-diphospho-N-acetylmuramoyl-L-alanyl-D-glutamyl-meso-2,6-diaminopimeloyl-D-alanyl-D-alanine => Undecaprenyl-diphospho-N-acetylmuramoyl-(N-acetylglucosamine)-L-alanyl-D-glutamyl-meso-2,6-diaminopimeloyl-D-alanyl-D-alanine. Undecaprenyl-diphospho-N-acetylmuramoyl-L-alanyl-D-glutamyl-meso-2,6-diaminopimeloyl-D-alanyl-D-alanine + UDP-N-acetyl-alpha-D-glucosamine <=> Undecaprenyl-diphospho-N-acetylmuramoyl-(N-acetylglucosamine)-L-alanyl-D-glutamyl-meso-2,6-diaminopimeloyl-D-alanyl-D-alanine + UDP (R05032, EC 2.4.1.227). Catalysed by UDP-N-acetylglucosamine--N-acetylmuramyl-(pentapeptide) pyrophosphoryl-undecaprenol N-acetylglucosamine transferase: murG.
UDP-N-acetyl-3-(1-carboxyvinyl)-D-glucosamine => UDP-N-acetylmuramate. UDP-N-acetylmuramate + NADP+ <=> UDP-N-acetyl-3-(1-carboxyvinyl)-D-glucosamine + NADPH + H+ (R03192, EC 1.3.1.98). Catalysed by UDP-N-acetylmuramate dehydrogenase: OB0556.
D-Alanine <=> D-Alanyl-D-alanine. ATP + 2 D-Alanine <=> ADP + Orthophosphate + D-Alanyl-D-alanine (R01150, EC 6.3.2.4). Catalysed by D-alanine-D-alanine ligase: ddlA (OB1306).
di-trans,poly-cis-Undecaprenol => di-trans,poly-cis-Undecaprenyl phosphate. ATP + di-trans,poly-cis-Undecaprenol <=> ADP + di-trans,poly-cis-Undecaprenyl phosphate (R05626, EC 2.7.1.66). Catalysed by undecaprenol kinase: dgkA (OB1952).
trans,trans-Farnesyl diphosphate => di-trans,poly-cis-Undecaprenyl diphosphate. trans,trans-Farnesyl diphosphate + 8 Isopentenyl diphosphate <=> di-trans,poly-cis-Undecaprenyl diphosphate + 8 Diphosphate (R06447, EC 2.5.1.31). Catalysed by undecaprenyl diphosphate synthase: uppS (OB1590).
di-trans,poly-cis-Undecaprenyl diphosphate => di-trans,poly-cis-Undecaprenyl phosphate. di-trans,poly-cis-Undecaprenyl diphosphate + H2O <=> di-trans,poly-cis-Undecaprenyl phosphate + Orthophosphate (R05627, EC 3.6.1.27). Catalysed by undecaprenyl-diphosphatase: OB1199.

[Other genes on the map]
ponA (OB1756): penicillin-binding protein 1A/1B [K05366; EC 2.4.99.28, 3.4.16.4]
pbpF (OB1166): penicillin-binding protein 1A (germination) [K12555; EC 2.4.99.28, 3.4.16.4]
OB3017: penicillin-binding protein [K21464; EC 2.4.99.28, 3.4.16.4]
OB1464: penicillin-binding protein 2B (cell-division septum) [K08724]
spoVD (OB1465): stage V sporulation protein D (soprulation specific penicillin-binding protein) (spore cortex) [K08384]
OB1930: penicillin-binding protein 2A (spore outgrowth) [K21465]
dacF (OB1842): D-alanyl-D-alanine carboxypeptidase (penicilin binding protein) [K07258; EC 3.4.16.4]
OB0011: serine-type D-Ala-D-Ala carboxypeptidase [K07258; EC 3.4.16.4]
dacB (OB1826): D-alanyl-D-alanine carboxypeptidase (penicilin binding protein) [K07258; EC 3.4.16.4]
OB1342: D-alanyl-D-alanine carboxypeptidase (penicilin binding protein) [K07258; EC 3.4.16.4]
OB3145: D-alanyl-D-alanine carboxypeptidase [K07259; EC 3.4.16.4, 3.4.21.-]
OB1362: penicillin binding protein [K07259; EC 3.4.16.4, 3.4.21.-]
OB0530: carboxypeptidase [K07260; EC 3.4.17.14]
OB2219: penicillin-binding protein [K03693]

The pathway described above: Peptidoglycan biosynthesis - Oceanobacillus iheyensis
KEGG pathway oih00550
Class: Metabolism > Glycan biosynthesis and metabolism
